Secondary metabolism

Organism: Beta vulgaris
Source: Plant Reactome R-BVU-2744344; GO: secondary metabolite biosynthetic process (GO:0044550)

Inferred computationally, by protein orthology, from the curated rice pathway; names of forms and residue numbers follow that pathway's proteins.

Part of: Metabolism and regulation
Contains the pathways:
- 13-LOX and 13-HPL pathway
- Carotenoid biosynthesis
- Coumarin biosynthesis (via 2-coumarate)
- Divinyl ether biosynthesis II (13-LOX)
- Ent-kaurene biosynthesis
- Flavonoid biosynthesis
- Galactosylcyclitol biosynthesis
- Geranylgeranyldiphosphate biosynthesis II (plastidic)
- Hydroxycinnamic acid serotonin amides biosynthesis
- Kievitone biosynthesis
- Lactucaxanthin biosynthesis
- Leucodelphinidin biosynthesis
- Leucopelargonidin and leucocyanidin biosynthesis
- Linear furanocoumarin biosynthesis
- Lycopene catabolism
- Maackiain biosynthesis
- Medicarpin biosynthesis
- Mevalonate pathway
- Momilactone biosynthesis
- Monoterpene biosynthesis
- Myo-inositol biosynthesis
- Oleoresin monoterpene volatiles biosynthesis
- Oleoresin sesquiterpene volatiles biosynthesis
- Oryzalexin A-F biosynthesis
- Oryzalexin S biosynthesis
- Oryzalide A biosynthesis
- Phaseic acid biosynthesis
- Phenylpropanoid biosynthesis, initial reactions
- Phenylpropanoid biosynthesis
- Phytic acid biosynthesis
- Phytocassane biosynthesis
- Phytyl-PP biosynthesis
- Pinobanksin biosynthesis
- Polyisoprenoid biosynthesis
- Resveratrol biosynthesis
- Salicylate biosynthesis
- Secologanin and strictosidine biosynthesis
- Sterol biosynthesis
- Suberin biosynthesis
- Tricin biosynthesis
- UDP-N-acetylgalactosamine biosynthesis
- Wighteone and luteone biosynthesis

Participating genes (sub-pathways included) (91): BVRB_6g130650, BVRB_8g187880, BVRB_8g196630, BVRB_9g216050, LOC104883300, LOC104883454, LOC104883753, LOC104883969, LOC104884134, LOC104884507, LOC104887604, LOC104887991, LOC104887992, LOC104888010, LOC104888775, LOC104888836, LOC104888871, LOC104889074, LOC104889451, LOC104889459, LOC104889547, LOC104889933, LOC104889934, LOC104890234, LOC104890263, LOC104890853, LOC104890922, LOC104891263, LOC104891878, LOC104891890, LOC104892092, LOC104892360, LOC104892458, LOC104892800, LOC104894042, LOC104894250, LOC104895114, LOC104895707, LOC104897568, LOC104897651, LOC104897750, LOC104898363, LOC104898423, LOC104898491, LOC104898566, LOC104898583, LOC104898673, LOC104899063, LOC104899290, LOC104899307, LOC104899745, LOC104899876, LOC104900289, LOC104900375, LOC104900450, LOC104900602, LOC104900788, LOC104900878, LOC104901682, LOC104901952, LOC104901953, LOC104901957, LOC104901962, LOC104902419, LOC104902495, LOC104902969, LOC104903734, LOC104903798, LOC104904058, LOC104904096, LOC104904268, LOC104904269, LOC104904332, LOC104904836, LOC104904880, LOC104904943, LOC104905177, LOC104905365, LOC104905366, LOC104905367, LOC104906039, LOC104907757, LOC104907863, LOC104907872, LOC104907876, LOC104908161, LOC104908309, LOC104908679, LOC104909108, LOC109136247, LOC130592159